# Quorum sensing - Desulfosarcina ovata subsp. sediminis
KEGG pathway dov02024
Organism: Desulfosarcina ovata subsp. sediminis (Prokaryotes > Bacteria > Thermodesulfobacteriota > Desulfosarcina)
The steps and any description are KEGG's general ones. This genome's genes are matched to them by orthology.
Class: Cellular Processes > Cellular community - prokaryotes

Genes:
  trpE (DSCO28_58230): anthranilate synthase component I [K01657; EC 4.1.3.27]
  DSCO28_58240: glutamine amidotransferase [K01658; EC 4.1.3.27]
  DSCO28_48450: phospho-2-dehydro-3-deoxyheptonate aldolase [K01626; EC 2.5.1.54]
  aroF-1 (DSCO28_69260): phospho-2-dehydro-3-deoxyheptonate aldolase [K01626; EC 2.5.1.54]
  DSCO28_17860: glutamate decarboxylase [K01580; EC 4.1.1.15]
  DSCO28_04620: amino acid ABC transporter substrate-binding protein [K01999]
  DSCO28_10290: ethanolamine utilization protein EutJ [K01999]
  DSCO28_11220: branched-chain amino acid ABC transporter substrate-binding protein [K01999]
  DSCO28_34990: ABC transporter substrate-binding protein [K01999]
  livK-1 (DSCO28_35780): branched-chain amino acid ABC transporter substrate-binding protein [K01999]
  DSCO28_40360: branched chain amino acid ABC transporter substrate-binding protein [K01999]
  DSCO28_45290: ABC transporter substrate-binding protein [K01999]
  DSCO28_48330: branched-chain amino acid ABC transporter substrate-binding protein [K01999]
  DSCO28_55050: ABC transporter substrate-binding protein [K01999]
  DSCO28_56900: branched chain amino acid ABC transporter substrate-binding protein [K01999]
  DSCO28_67640: ABC transporter substrate-binding protein [K01999]
  DSCO28_67650: branched chain amino acid ABC transporter substrate-binding protein [K01999]
  DSCO28_04630: branched-chain amino acid ABC transporter permease [K01997]
  livH_1 (DSCO28_11230): branched-chain amino acid ABC transporter permease [K01997]
  livH_2 (DSCO28_35740): branched-chain amino acid ABC transporter permease [K01997]
  braD (DSCO28_40370): high-affinity branched-chain amino acid transport system permease protein BraD [K01997]
  DSCO28_45280: branched-chain amino acid ABC transporter permease [K01997]
  DSCO28_48310: branched-chain amino acid ABC transporter permease [K01997]
  DSCO28_55040: branched-chain amino acid ABC transporter permease [K01997]
  DSCO28_56910: branched-chain amino acid ABC transporter permease [K01997]
  DSCO28_67660: branched-chain amino acid ABC transporter permease [K01997]
  DSCO28_04640: amino acid ABC transporter permease [K01998]
  DSCO28_11240: hypothetical protein [K01998]
  livM (DSCO28_35750): branched-chain amino acid ABC transporter permease [K01998]
  DSCO28_40380: branched-chain amino acid ABC transporter permease [K01998]
  DSCO28_45270: branched-chain amino acid ABC transporter permease [K01998]
  DSCO28_48320: branched-chain amino acid ABC transporter permease [K01998]
  DSCO28_55030: branched-chain amino acid ABC transporter permease [K01998]
  DSCO28_56920: branched-chain amino acid ABC transporter permease [K01998]
  DSCO28_67670: branched-chain amino acid ABC transporter permease [K01998]
  DSCO28_04650: ABC transporter ATP-binding protein [K01995]
  livG_1 (DSCO28_11250): ABC transporter ATP-binding protein [K01995]
  DSCO28_35760: ABC transporter ATP-binding protein [K01995]
  DSCO28_40350: ABC transporter ATP-binding protein [K01995]
  livG_2 (DSCO28_45260): ABC transporter ATP-binding protein [K01995]
  DSCO28_48290: ABC transporter ATP-binding protein [K01995]
  DSCO28_55020: ABC transporter ATP-binding protein [K01995]
  DSCO28_56930: ABC transporter ATP-binding protein [K01995]
  DSCO28_67680: ABC transporter ATP-binding protein [K01995]
  DSCO28_04660: ABC transporter ATP-binding protein [K01996]
  livF (DSCO28_11260): ABC transporter ATP-binding protein [K01996]
  DSCO28_40390: ABC transporter ATP-binding protein [K01996]
  DSCO28_45250: high-affinity branched-chain amino acid transport ATP-binding protein [K01996]
  DSCO28_48340: ABC transporter ATP-binding protein [K01996]
  DSCO28_55010: ABC transporter ATP-binding protein [K01996]
  DSCO28_56940: ABC transporter ATP-binding protein [K01996]
  DSCO28_67690: ABC transporter ATP-binding protein [K01996]
  DSCO28_42190: hypothetical protein [K20276]
  DSCO28_61850: hypothetical protein [K20276]
  DSCO28_17740: acyl-CoA synthetase [K01897; EC 6.2.1.3]
  DSCO28_17950: long-chain fatty acid--CoA ligase [K01897; EC 6.2.1.3]
  lcfB (DSCO28_19120): long-chain fatty acid--CoA ligase [K01897; EC 6.2.1.3]
  DSCO28_32190: long-chain fatty acid--CoA ligase [K01897; EC 6.2.1.3]
  DSCO28_48300: long-chain fatty acid--CoA ligase [K01897; EC 6.2.1.3]
  DSCO28_67700: long-chain fatty acid--CoA ligase [K01897; EC 6.2.1.3]
  DSCO28_67710: long-chain fatty acid--CoA ligase [K01897; EC 6.2.1.3]
  DSCO28_71490: long-chain fatty acid--CoA ligase [K01897; EC 6.2.1.3]
  DSCO28_20020: Crp/Fnr family transcriptional regulator [K10914]
  DSCO28_30600: hypothetical protein [K10914]
  DSCO28_44550: hypothetical protein [K10914]
  DSCO28_49860: riboflavin biosynthesis protein RibD [K11752; EC 3.5.4.26, 1.1.1.193]
  DSCO28_05130: multidrug transporter [K18139]
  DSCO28_14950: multidrug transporter [K18139]
  DSCO28_35530: outer membrane efflux protein [K18139]
  DSCO28_63080: multidrug transporter [K18139]
  DSCO28_12240: diguanylate phosphodiesterase [K02035]
  DSCO28_24950: ABC transporter substrate-binding protein [K02035]
  DSCO28_25060: ABC transporter substrate-binding protein [K02035]
  DSCO28_26810: peptide ABC transporter substrate-binding protein [K02035]
  DSCO28_28670: peptide ABC transporter substrate-binding protein [K02035]
  DSCO28_28930: peptide ABC transporter substrate-binding protein [K02035]
  DSCO28_29570: ABC transporter substrate-binding protein [K02035]
  DSCO28_29660: peptide ABC transporter substrate-binding protein [K02035]
  DSCO28_30120: ABC transporter substrate-binding protein [K02035]
  oppA (DSCO28_41730): peptide ABC transporter substrate-binding protein [K02035]
  DSCO28_43700: peptide ABC transporter substrate-binding protein [K02035]
  DSCO28_46820: peptide ABC transporter substrate-binding protein [K02035]
  dppA (DSCO28_51950): cytochrome c [K02035]
  DSCO28_58970: peptide ABC transporter substrate-binding protein [K02035]
  DSCO28_12230: ABC transporter permease [K02033]
  DSCO28_24910: ABC transporter permease [K02033]
  DSCO28_25070: ABC transporter permease [K02033]
  DSCO28_26790: glutathione ABC transporter permease [K02033]
  DSCO28_28700: ABC transporter permease [K02033]
  DSCO28_28940: ABC transporter permease [K02033]
  DSCO28_29580: ABC transporter permease [K02033]
  DSCO28_29670: ABC transporter permease [K02033]
  DSCO28_30110: ABC transporter permease [K02033]
  DSCO28_43710: ABC transporter permease [K02033]
  DSCO28_46810: peptide ABC transporter permease [K02033]
  DSCO28_51960: peptide ABC transporter permease [K02033]
  DSCO28_58960: glutathione ABC transporter permease [K02033]
  DSCO28_12220: peptide ABC transporter permease [K02034]
  DSCO28_24920: glutathione ABC transporter permease GsiD [K02034]
  DSCO28_25080: glutathione ABC transporter permease GsiD [K02034]
  DSCO28_26780: ABC transporter permease [K02034]
  DSCO28_28710: glutathione ABC transporter permease GsiD [K02034]
  DSCO28_29590: peptide ABC transporter permease [K02034]
  DSCO28_29680: glutathione ABC transporter permease GsiD [K02034]
  nikC (DSCO28_30100): nickel ABC transporter permease subunit NikC [K02034]
  DSCO28_43720: ABC transporter permease [K02034]
  DSCO28_46800: glutathione ABC transporter permease GsiD [K02034]
  DSCO28_51970: ABC transporter permease [K02034]
  oppC (DSCO28_58950): peptide ABC transporter substrate-binding protein [K02034]
  DSCO28_12210: ABC transporter ATP-binding protein [K02031]
  DSCO28_22080: ABC transporter ATP-binding protein [K02031]
  dppD_1 (DSCO28_24930): ABC transporter ATP-binding protein [K02031]
  dppD_2 (DSCO28_25090): ABC transporter ATP-binding protein [K02031]
  DSCO28_26770: ABC transporter ATP-binding protein [K02031]
  DSCO28_28680: peptide ABC transporter ATP-binding protein [K02031]
  DSCO28_29600: peptide ABC transporter ATP-binding protein [K02031]
  dppD_3 (DSCO28_29690): ABC transporter ATP-binding protein [K02031]
  dppD_4 (DSCO28_30090): dipeptide transport ATP-binding protein DppD [K02031]
  DSCO28_43730: ABC transporter ATP-binding protein [K02031]
  DSCO28_46790: peptide ABC transporter ATP-binding protein [K02031]
  DSCO28_51980: ABC transporter ATP-binding protein [K02031]
  DSCO28_58940: ABC transporter ATP-binding protein [K02031]
  DSCO28_22070: ABC transporter ATP-binding protein [K02032]
  DSCO28_46780: ABC transporter ATP-binding protein [K02032]
  DSCO28_51990: ABC transporter ATP-binding protein [K02032]
  DSCO28_58930: ABC transporter ATP-binding protein [K02032]
  yidC (DSCO28_45720): membrane protein insertase YidC [K03217]
  DSCO28_62770: hypothetical protein [K14645; EC 3.4.21.-]
  DSCO28_60960: hypothetical protein [K03073]
  secG (DSCO28_00890): preprotein translocase subunit SecG [K03075]
  secY (DSCO28_61270): protein translocase subunit SecY [K03076]
  DSCO28_23310: hypothetical protein [K03210]
  DSCO28_11300: protein translocase subunit SecA [K03070; EC 7.4.2.8]
  DSCO28_23770: hypothetical protein [K03070; EC 7.4.2.8]
  DSCO28_34440: hypothetical protein [K03070; EC 7.4.2.8]
  ftsY (DSCO28_21070): signal recognition particle receptor FtsY [K03110]
  ffh (DSCO28_25550): signal recognition particle protein [K03106; EC 3.6.5.4]
